# Bacterial chemotaxis - Methylocapsa sp. D3K7
KEGG pathway medk02030
Organism: Methylocapsa sp. D3K7 (Prokaryotes > Bacteria > Alphaproteobacteria > Methylocapsa)
Genes are placed on KEGG's reference pathway by orthology. The organism may not use every step.
Class: Cellular Processes > Cell motility

[Interactions and regulation (reference wiring, genes placed by orthology)]
- The complex of fliN + QEV83_04600 [fliM] + QEV83_04590 [fliG] acts indirectly on the complex of motA + QEV83_17950 [motB].

[Genes]
- QEV83_05840: methyl-accepting chemotaxis protein [K03406]
- QEV83_15265: PAS domain-containing methyl-accepting chemotaxis protein [K03406]
- QEV83_04590: flagellar motor switch protein FliG [K02410]
- QEV83_04600: FliM/FliN family flagellar motor switch protein [K02416]
- fliN (QEV83_04595): flagellar motor switch protein FliN [K02417]
- motA (QEV83_04605): flagellar motor stator protein MotA [K02556]
- QEV83_17950: MotB family protein [K02557]
